Organism: Setaria italica
Source: MapMan bin assignment (PLAZA 5.0)

ETF electron transfer flavoprotein heterodimer (2):
Seita.7G032500, Seita.9G026100

Electron transfer flavoprotein-ubiquinone oxidoreductase (1):
Seita.9G192300

MapMan bin: Amino acid metabolism > degradation > branched-chain amino acid > acyl-CoA dehydrogenase oxidation
Identifier: 4.2.7.8
Parent bin: Amino acid metabolism > degradation > branched-chain amino acid
Child terms with annotated genes: Amino acid metabolism > degradation > branched-chain amino acid > acyl-CoA dehydrogenase oxidation > ETF electron transfer flavoprotein heterodimer (2); Amino acid metabolism > degradation > branched-chain amino acid > acyl-CoA dehydrogenase oxidation > electron transfer flavoprotein-ubiquinone oxidoreductase (ETF-QO) (1)
